L-tyrosine biosynthesis in Tolumonas auensis DSM 9187

Class: Amino-acid biosynthesis. Proteins placed by automatic annotation (unreviewed entries).

Sub-pathway: (4-hydroxyphenyl)pyruvate from prephenate (NAD(+) route)
Step 1 of 1: prephenate dehydrogenase (EC 1.3.1.12); chorismate mutase (EC 5.4.99.5). Genes: Tola_1377 (C4LEH5)
  prephenate + NAD(+) = 3-(4-hydroxyphenyl)pyruvate + CO2 + NADH [RHEA:13869]
  chorismate = prephenate [RHEA:13897]
